glycine cleavage

Organism: Phyllostachys edulis
Source: MosobambooCyc enzyme list, placed on PMN pathways by enzyme name (computationally predicted pathway/genome database)

Identifier: GLYCLEAV-PWY
Synonyms: glycine cleavage system; glycine decarboxylase complex; gcv system; glycine cleavage complex
Pathway class: Glycine Degradation
Evidence in the reference record: experimental

Summary (from the reference record of this pathway):
General Background 2-oxo acid dehydrogenase complexes convert 2-oxo acids to the corresponding acyl-CoA derivatives and produce NADH and CO2 in an irreversible reaction. Five members of this family are known at present, including the pyruvate dehydrogenase complex (PDHC), the 2-oxoglutarate dehydrogenase complex (OGDHC), the branched-chain α-keto acid dehydrogenase complex (BCDHC), the glycine cleavage complex (GDHC - this pathway), and the acetoin dehydrogenase complex (ADHC). They all function at strategic points in (usually aerobic) catabolic pathways and are subject to stringent control [PMID 9655933]. With the exception of GDHC, the 2-oxo acid dehydrogenase complexes share a common structure. They consist of three main components, namely a 2-oxo acid dehydrogenase (E1), a dihydrolipoamide acyltransferase (E2), and dihydrolipoamide dehydrogenase (E3). In Gram-positive bacteria and mitochondria, the E1 component is a heterodimer composed of two subunits, while in Gram-negative bacteria it is made of a single type of subunit. In all cases described so far, many copies of each subunit assemble to form the full complex. For example, the Escherichia coli K-12 pyruvate dehydrogenase comprises 24, 24, and 12 units of the E1, E2, and E3 components, respectively. The core of the complex is made of either 24 (Gram-negative bacteria) or 60 (mitochondria) E2 units, which contain the lipoyl active site in the form of lipoyllysine, as well as binding sites for the other two subunits. E1, which contains a thiamine diphosphate cofactor, catalyzes the binding of the 2-oxo acid to the lipoyl group of E2, which then transfers an acyl group (the nature of the acyl group depends on the particular enzyme) to coenzyme A, forming an acyl-CoA. During this transfer, the lipoyl group is reduced to dihydrolipoyl. E3 then transfers the protons to NAD, forming NADH and restoring the dihydrolipoyllysine group back to lipoyllysine. Cryoelectron microscopy of PDHC from Geobacillus stearothermophilus [PMID 12411477] and ox kidney [PMID 11752427] has revealed that the E2 inner core is surrounded by an outer shell of E1 and E3 components, with the lipoyl domains confined to the annular space between them where they must make successive journeys between the three types of active sites (E1-E3), which are physically far apart [PMID 12795594]. About This Pathway In eukaryotes the mitochondrial glycine cleavage complex (glycine decarboxylase complex) is a loosely-associated multienzyme complex that catalyzes the oxidative cleavage of glycine to carbon dioxide, ammonia, and a methylene group, in a multistep reaction (in [PMID 15791207]). The methylene group, carried by 5,10-methylenetetrahydropteroyl mono-L-glutamate, enters cellular one-carbon metabolism. In mammals, it is the primary pathway for glycine catabolism [PMID 6402507]. The glycine cleavage complex is composed of four different proteins: the P-protein (EC 1.4.4.2, glycine dehydrogenase (aminomethyl-transferring)); the T-protein (EC 2.1.2.10, aminomethyltransferase); the L-protein (EC 1.8.1.4, dihydrolipoyl dehydrogenase); and the H-protein (lipoyl-carrier protein, a non-enzyme that contains a lipoyl group that interacts successively with the three other components of the complex during the enzymatic reactions. The L-protein (also known as the E3 component) also participates in the pyruvate decarboxylation to acetyl CoA, the 2-oxoglutarate decarboxylation to succinyl-CoA, and the 2-oxoisovalerate decarboxylation to isobutanoyl-CoA multienzyme systems. In plants, this complex is known as the glycine decarboxylase complex and functions in photorespiration. Its components from the mitochondria of Pisum sativum (pea) leaf have been extensively studied [PMID 3080433] and reviewed in [PMID 11286922]. In vertebrates, the components of the glycine cleavage complex from Gallus gallus (chicken) have been well studied [PMID 1993704, 1526969, 1993703]. The glycine cleavage complex is also present in bacteria as shown here for the Escherichia coli glycine cleavage system [PMID 11495998]. In addition, components of the glycine cleavage complex have been characterized in archaea including the T-protein from Pyrococcus horikoshii [PMID 15272174] and the L-protein from halophilic archaebacteria [PMID 6426463, 8655478] (although the role of the L-protein in glycine metabolism in halophiles is unclear [PMID 8655478]). In yeast, studies have been done on the regulation of genes encoding components of the glycine cleavage complex [PMID 12702322]. In humans, non-ketotic hyperglycinemia results from deficiency-causing mutations in the genes encoding P-protein, or T-protein. This autosomal recessively inherited disorder results in accumulation of large amounts of glycine in body fluids such as plasma and cerebrospinal fluid, causing severe neurological symptoms [PMID 16450403] and in [PMID 16051266]. Mutations in gene DLD that encodes L-protein can result in lipoamide dehydrogenase deficiency, a disease with multiple physiological symptoms and significant morbidity [PMID 9934985]. Crystal structures of the components of the glycine cleavage complex have been determined from plant, animal, and bacterial sources. References include: P-protein [PMID 15791207], T-protein [PMID 15272174, 16051266], L-protein [PMID 10806386], and H-protein [PMID 10806386]. The reactions of the glycine cleavage complex are reversible, and also provide a route for glycine biosynthesis (see MetaCyc pathway glycine biosynthesis II).

Steps:
1. glycine + a [glycine-cleavage complex H protein] N6-[(R)-lipoyl]-L-lysine + H+ <=> a [glycine-cleavage complex H protein] N6-aminomethyldihydrolipoyl-L-lysine + CO2 (EC 1.4.4.2; GCVP-RXN)
   enzyme: glycine decarboxylase, encoded by PH02Gene05060, PH02Gene09112, PH02Gene30119, PH02Gene30451, PH02Gene39507, PH02Gene16965
   follows step 3
2. a [glycine-cleavage complex H protein] N6-aminomethyldihydrolipoyl-L-lysine + a tetrahydrofolate <=> a [glycine-cleavage complex H protein] N6-dihydrolipoyl-L-lysine + a 5,10-methylenetetrahydrofolate + ammonium (EC 2.1.2.10; GCVT-RXN)
   enzyme: aminomethyltransferase, encoded by PH02Gene13384, PH02Gene20255, PH02Gene10282, PH02Gene09112, PH02Gene16424, PH02Gene31611, PH02Gene28782, PH02Gene30119, PH02Gene48525, PH02Gene21494, PH02Gene34364, PH02Gene42676, PH02Gene19850, PH02Gene01839, PH02Gene01949, PH02Gene48673, PH02Gene07903
3. a [glycine-cleavage complex H protein] N6-dihydrolipoyl-L-lysine + NAD+ <=> a [glycine-cleavage complex H protein] N6-[(R)-lipoyl]-L-lysine + NADH + H+ (EC 1.8.1.4; RXN-8629)
   enzyme: H-Gcv-protein-(dihydrolipoyl)lysine:NAD+ oxidoreductase, encoded by PH02Gene09112, PH02Gene30119

Genes (21): PH02Gene05060, PH02Gene09112, PH02Gene30119, PH02Gene30451, PH02Gene39507, PH02Gene16965, PH02Gene13384, PH02Gene20255, PH02Gene10282, PH02Gene16424, PH02Gene31611, PH02Gene28782, PH02Gene48525, PH02Gene21494, PH02Gene34364, PH02Gene42676, PH02Gene19850, PH02Gene01839, PH02Gene01949, PH02Gene48673, PH02Gene07903
